Organism: Psychrobacillus lasiicapitis. Proteins placed by automatic annotation (unreviewed entries).

Member: preQ1 synthase (EC 1.7.1.13). Genes: queF (FG382_11800, A0A544T6X0)
  7-aminomethyl-7-carbaguanine + 2 NADP(+) = 7-cyano-7-carbaguanine + 2 NADPH + 3 H(+) [RHEA:13409]
Member: tRNA-guanosine(34) preQ1 transglycosylase (EC 2.4.2.29). Genes: tgt (FG382_09220, A0A544T8K3)
  7-aminomethyl-7-carbaguanine + guanosine(34) in tRNA = 7-aminomethyl-7-carbaguanosine(34) in tRNA + guanine [RHEA:24104]
Member: S-adenosylmethionine:tRNA ribosyltransferase-isomerase (EC 2.4.99.17). Genes: queA (FG382_09225, A0A544T8K2)
  7-aminomethyl-7-carbaguanosine(34) in tRNA + S-adenosyl-L-methionine = epoxyqueuosine(34) in tRNA + adenine + L-methionine + 2 H(+) [RHEA:32155]

Pathway: tRNA-queuosine biosynthesis (trna modification) in Psychrobacillus lasiicapitis.
